One subsystem of Path2Models BMID000000140951, a genome-scale metabolic model of Lodderomyces elongisporus (strain ATCC 11503 / CBS 2605 / JCM 1781 / NBRC 1676 / NRRL YB-4239): 2 reactions and 1 gene.
The model assigns no subsystems; reactions are grouped by the KEGG pathway of their KEGG reaction, so a group may be only a fragment of its pathway. Arrows are two-way because the pipeline did not curate directions.

reaction | equation | compartment | EC | gene rule | PMID
4-carboxymethylenebut-2-en-4-olide lactonohydrolase | H2O + 2,5-dichloro-trans-dienelactone <=> H(+) + 2,5-dichloro-4-oxohex-2-enedioate(2-) | intracellular | 3.1.1.45 | LELG_01520 | -
R05511 | H2O + cis-2-chloro-4-carboxylatomethylenebut-2-en-1,4-olide <=> H(+) + 2-chloromaleylacetate | intracellular | 3.1.1.45 | LELG_01520 | -

Subsystem: Chlorocyclohexane and chlorobenzene degradation